Glycerol degradation via glycerol kinase pathway in Niastella vici

Class: Polyol metabolism. Proteins placed by automatic annotation (unreviewed entries).

Sub-pathway: sn-glycerol 3-phosphate from glycerol
Step 1 of 1: glycerol kinase (EC 2.7.1.30). Genes: glpK (A3860_26200, A0A1V9FWU2)
  glycerol + ATP = sn-glycerol 3-phosphate + ADP + H(+) [RHEA:21644]
